Pathway: GABAergic synapse - Phascolarctos cinereus (koala)
KEGG pathway pcw04727
Organism: Phascolarctos cinereus (koala) (Eukaryotes > Animals > Mammals > other Metatheria)
Projected from a reference pathway through KEGG orthologs, so not all of it need apply to this organism.
Class: Organismal Systems > Nervous system

Interactions and regulation (reference wiring, genes placed by orthology):
Key: -> activation, -| inhibition, => induced expression, =| repressed expression, --- binding, -+- dissociation, ..> indirect effect, -/- lost interaction, ... state change.
TRAK2 --- GABRA3 group (GABRA3, GABRA4, GABRA2, GABRA6, GABRA1, GABRA5, GABRB1, GABRB2, GABRB3, GABRD, GABRE, GABRG1, GABRG2, GABRG3, GABRP, GABRQ)
GABRA3 group --- PLCL1
GABARAPL2/GABARAP/GABARAPL1 --- GABRA3 group
GABRA3 group --- NSF
4-Aminobutanoate -> GABBR1/GABBR2; GABRA3 group
GABBR1/GABBR2 -> GNAI1 group (GNAI1, GNAI2, GNAI3, GNAO1, GNB1, GNB2, GNB3, GNB4, GNB5, GNG3, GNG4, GNG5, GNG7, GNG8, GNG10, GNG11, GNG12, GNG14, GNG13, GNGT1, GNGT2)
GNAI1 group -| ADCY1 group (ADCY1, ADCY2, ADCY3, ADCY4, ADCY5, ADCY6, ADCY7, ADCY8, ADCY9); CACNA1A/CACNA1B
ADCY1 group -> 3',5'-Cyclic AMP
3',5'-Cyclic AMP -> PRKACB/PRKACA/110199822 [PKA]
GABRA3 group --- GPHN
GNAI1 group -> KCNJ6
GNAI1 group -| CACNA1A group (CACNA1A, CACNA1B, CACNA1C, CACNA1D, CACNA1F, CACNA1S)

Genes:
GLS2 (110210941): glutaminase liver isoform, mitochondrial isoform X1 [K01425; EC 3.5.1.2]
GLS (110213276): glutaminase kidney isoform, mitochondrial isoform X1 [K01425; EC 3.5.1.2]
GAD2 (110202193): glutamate decarboxylase 2 [K01580; EC 4.1.1.15]
GAD1 (110211559): glutamate decarboxylase 1 [K01580; EC 4.1.1.15]
110214718: glutamate decarboxylase [K01580; EC 4.1.1.15]
GLUL (110206833): glutamine synthetase isoform X1 [K01915; EC 6.3.1.2]
PRKCA (110218307): protein kinase C alpha type [K02677; EC 2.7.11.13]
CACNA1A (110214234): LOW QUALITY PROTEIN: voltage-dependent P/Q-type calcium channel subunit alpha-1A [K04344]
110199822: cAMP-dependent protein kinase catalytic subunit alpha [K04345; EC 2.7.11.11]
PRKACB (110209926): cAMP-dependent protein kinase catalytic subunit beta [K04345; EC 2.7.11.11]
PRKACA (110214178): cAMP-dependent protein kinase catalytic subunit alpha isoform X1 [K04345; EC 2.7.11.11]
GNG12 (110212886): guanine nucleotide-binding protein G(I)/G(S)/G(O) subunit gamma-12 [K04347]
GNG14 (110214163): uncharacterized LOC105372280 homolog [K04347]
GNAO1 (110193656): guanine nucleotide-binding protein G(o) subunit alpha isoform X1 [K04534]
GNB1 (110200602): guanine nucleotide-binding protein G(I)/G(S)/G(T) subunit beta-1 [K04536]
GNB2 (110202795): guanine nucleotide-binding protein G(I)/G(S)/G(T) subunit beta-2 [K04537]
GNB4 (110204582): guanine nucleotide-binding protein subunit beta-4 [K04538]
GNB5 (110204813): LOW QUALITY PROTEIN: guanine nucleotide-binding protein subunit beta-5 [K04539]
GNG3 (110195466): guanine nucleotide-binding protein G(I)/G(S)/G(O) subunit gamma-3 [K04540]
GNG4 (110217882): guanine nucleotide-binding protein G(I)/G(S)/G(O) subunit gamma-4 [K04541]
GNG5 (110209930): guanine nucleotide-binding protein G(I)/G(S)/G(O) subunit gamma-5 [K04542]
GNG7 (110223453): guanine nucleotide-binding protein G(I)/G(S)/G(O) subunit gamma-7 [K04543]
GNG8 (110202405): guanine nucleotide-binding protein G(I)/G(S)/G(O) subunit gamma-8 isoform X1 [K04544]
GNG10 (110198231): guanine nucleotide-binding protein G(I)/G(S)/G(O) subunit gamma-10 [K04545]
GNG11 (110202413): guanine nucleotide-binding protein G(I)/G(S)/G(O) subunit gamma-11 [K04546]
GNG13 (110222026): guanine nucleotide-binding protein G(I)/G(S)/G(O) subunit gamma-13 [K04547]
GNGT1 (110202430): guanine nucleotide-binding protein G(T) subunit gamma-T1 [K04548]
GNGT2 (110215704): guanine nucleotide-binding protein G(I)/G(S)/G(O) subunit gamma-T2 [K04549]
GABBR1 (110199289): gamma-aminobutyric acid type B receptor subunit 1 isoform X1 [K04615]
GABBR2 (110223212): gamma-aminobutyric acid type B receptor subunit 2 [K04615]
GNAI1 (110206959): guanine nucleotide-binding protein G(i) subunit alpha-1 [K04630]
GNAI2 (110216929): guanine nucleotide-binding protein G(i) subunit alpha-2 [K04630]
GNAI3 (110218213): guanine nucleotide-binding protein G(k) subunit alpha isoform X1 [K04630]
CACNA1B (110205247): LOW QUALITY PROTEIN: voltage-dependent N-type calcium channel subunit alpha-1B [K04849]
CACNA1C (110218748): LOW QUALITY PROTEIN: voltage-dependent L-type calcium channel subunit alpha-1C [K04850]
CACNA1D (110197022): voltage-dependent L-type calcium channel subunit alpha-1D isoform X1 [K04851]
CACNA1F (110201034): voltage-dependent L-type calcium channel subunit alpha-1F [K04853]
CACNA1S (110219570): voltage-dependent L-type calcium channel subunit alpha-1S [K04857]
KCNJ6 (110214930): G protein-activated inward rectifier potassium channel 2 isoform X1 [K05000]
SLC6A1 (110204875): sodium- and chloride-dependent GABA transporter 1 [K05034]
SLC6A11 (110204873): sodium- and chloride-dependent GABA transporter 3 [K05044]
SLC6A12 (110218755): sodium- and chloride-dependent betaine transporter isoform X1 [K05045]
SLC6A13 (110218767): sodium- and chloride-dependent GABA transporter 2 isoform X1 [K05046]
GABRA3 (110200001): gamma-aminobutyric acid receptor subunit alpha [K05175]
GABRA4 (110211400): gamma-aminobutyric acid receptor subunit alpha [K05175]
GABRA2 (110211406): gamma-aminobutyric acid receptor subunit alpha [K05175]
GABRA6 (110212392): gamma-aminobutyric acid receptor subunit alpha [K05175]
GABRA1 (110212415): gamma-aminobutyric acid receptor subunit alpha [K05175]
GABRA5 (110212818): gamma-aminobutyric acid receptor subunit alpha [K05175]
GABRB1 (110211370): gamma-aminobutyric acid receptor subunit beta-1 [K05181]
GABRB2 (110212406): gamma-aminobutyric acid receptor subunit beta-2 isoform X1 [K05181]
GABRB3 (110212845): gamma-aminobutyric acid receptor subunit beta-3 [K05181]
GABRD (110200537): gamma-aminobutyric acid receptor subunit delta [K05184]
GABRE (110200010): gamma-aminobutyric acid receptor subunit epsilon [K05185]
GABRG1 (110211421): gamma-aminobutyric acid receptor subunit gamma [K05186]
GABRG2 (110212416): gamma-aminobutyric acid receptor subunit gamma [K05186]
GABRG3 (110212857): gamma-aminobutyric acid receptor subunit gamma [K05186]
GABRP (110212290): gamma-aminobutyric acid receptor subunit pi [K05189]
GABRQ (110200002): gamma-aminobutyric acid receptor subunit theta [K05192]
SRC (110211455): proto-oncogene tyrosine-protein kinase Src isoform X1 [K05704; EC 2.7.10.2]
NSF (110215749): vesicle-fusing ATPase [K06027; EC 3.6.4.6]
GNB3 (110213789): guanine nucleotide-binding protein G(I)/G(S)/G(T) subunit beta-3 [K07825]
ADCY1 (110197533): adenylate cyclase type 1 [K08041; EC 4.6.1.1]
ADCY2 (110220436): adenylate cyclase type 2 [K08042; EC 4.6.1.1]
ADCY3 (110206523): LOW QUALITY PROTEIN: adenylate cyclase type 3 [K08043; EC 4.6.1.1]
ADCY4 (110197384): adenylate cyclase type 4 isoform X1 [K08044; EC 4.6.1.1]
ADCY5 (110208122): LOW QUALITY PROTEIN: adenylate cyclase type 5 [K08045; EC 4.6.1.1]
ADCY6 (110201474): LOW QUALITY PROTEIN: adenylate cyclase type 6 [K08046; EC 4.6.1.1]
ADCY7 (110207473): adenylate cyclase type 7 isoform X1 [K08047; EC 4.6.1.1]
ADCY8 (110216073): LOW QUALITY PROTEIN: adenylate cyclase type 8 [K08048; EC 4.6.1.1]
ADCY9 (110214660): LOW QUALITY PROTEIN: adenylate cyclase type 9 [K08049; EC 4.6.1.1]
GABARAPL2 (110192493): GABA(A) receptor-associated protein [K08341]
GABARAP (110194246): GABA(A) receptor-associated protein [K08341]
GABARAPL1 (110218731): GABA(A) receptor-associated protein [K08341]
ABAT (110198587): 4-aminobutyrate aminotransferase, mitochondrial [K13524; EC 2.6.1.19, 2.6.1.22]
SLC38A3 (110217077): sodium-coupled neutral amino acid transporter 3 [K13576]
SLC38A2 (110199017): sodium-coupled neutral amino acid transporter 2 [K14207]
SLC38A1 (110199033): sodium-coupled neutral amino acid transporter 1-like [K14990]
SLC38A5 (110201060): sodium-coupled neutral amino acid transporter 5 [K14992]
SLC32A1 (110211282): LOW QUALITY PROTEIN: vesicular inhibitory amino acid transporter [K15015]
TRAK2 (110197116): trafficking kinesin-binding protein 2 [K15374]
PLCL1 (110213308): LOW QUALITY PROTEIN: inactive phospholipase C-like protein 1 [K15375]
GPHN (110220693): gephyrin isoform X1 [K15376; EC 2.10.1.1, 2.7.7.75]
PRKCB (110214622): protein kinase C beta type isoform X1 [K19662; EC 2.7.11.13]
PRKCG (110220182): LOW QUALITY PROTEIN: protein kinase C gamma type [K19663; EC 2.7.11.13]
SLC12A5 (110193619): solute carrier family 12 member 5 isoform X1 [K23967]
